Organism: Brassica oleracea var. capitata
Source: Boleracea_capitataCyc enzyme list, placed on PMN pathways by enzyme name (computationally predicted pathway/genome database)

Steps:
1. benzoate + UDP-α-D-glucose => benzoyl-β-D-glucopyranose + UDP (EC 2.4.1)
   enzyme: UDP-glucose: benzoate glucosyltransferase, encoded by Bol030030, Bol030029, Bol029483, Bol029482, Bol029484, Bol036123

Genes (6): Bol030030, Bol030029, Bol029483, Bol029482, Bol029484, Bol036123

Pathway name: benzoyl-β-D-glucopyranose biosynthesis

Identifier: PWY-7468
Synonyms: benzoyl-β-D-glucose biosynthesis
Pathway class: Phenylpropanoid Derivative Biosynthesis
Linked pathways: benzoate -> benzoate biosynthesis I (CoA-dependent, β-oxidative)
Evidence in the reference record: experimental
References: PMID 16995908, 22639586, 21876149, 21443624, 20835386, 10536024, 15148404, 20040536, 23532069, 23258535

Summary (from the reference record of this pathway):
Avenacins are triterpene glucosides which act as phytoalexins and allelopathic agents conferring resistance against soil-borne pathogens and influencing the development of close neighbors [PMID 10536024, 16995908]. The occurrence of the phytoalexic avenacins appears to be restricted to the genus Avena which is an expression of a highly specialized defense biochemistry. In general, triterpenes are valued compounds with a wide range of commercial applications and because of that in the focus of metabolic engineering. One of the major goals is to re-introduce lost traits of resistance into cultivated crops [PMID 22639586]. As a general rule genes in plant biochemical pathways, unlike bacterial biochemical pathways, have been regarded as unlinked. However, the avenacin biosynthesis appears to be carried out by an avenacin biosynthetic gene cluster which implies a high degree of coordination regarding avenacin synthesis, transport and sequestration, all of which must be precisely orchestrated in time and space between different cell organelles and compartments [PMID 21876149, 15148404, 21443624, 20040536]. The formation of benzoyl-β-D-glucopyranose (this pathway) as acyl-donor is critical for the biosynthesis of avenacin A-2 (see avenacin A-2 biosynthesis) and the other benzoate acylated avenacin, i.e. avenacin B-2. It has been demonstrated that the C-21 acylation of the avenacin skeleton is pivotal for the biological activity of this antimicrobial agent [PMID 20835386]. The glucosylation of benzoate is catalyzed by two glucosyltransferases, SAD10 (UGT74H5) and UGT74H6 which are capable to glucosylate both anthranilate and benzoate. SAD10 appears to be included in the avenacin biosynthetic gene cluster but UGT74H6, although catalyzing the same reaction, albeit with lower efficiency, may have other or additional biochemical functions in Avena [PMID 23258535]. Co-expression of three SAD gens, i.e. SAD9 (anthranilate N-methyltransferase), SAD10 (N-methylanthranilate glucosyltransferase) and SAD7 (des-acyl avenacin A acyltransferase) demonstrated that those SAD genes are involved in consecutive steps of the acylation of avenacin and that a loss of any of them resulted in enhanced disease susceptibility of the respective mutant [PMID 23532069].
